# Cyanobacterium aponinum UTEX 3222

Carbohydrate-active enzymes of this genome, by CAZy family (locus or protein name [GenBank protein]).
Taxonomy ID: 3088145
Lineage: cellular organisms; Bacteria; Bacillati; Cyanobacteriota/Melainabacteria group; Cyanobacteriota; Cyanophyceae; Oscillatoriophycideae; Chroococcales; Geminocystaceae; Cyanobacterium; Cyanobacterium aponinum
Glycoside Hydrolases (GH) in 22 proteins; GlycosylTransferases (GT) in 85 proteins; Carbohydrate Esterases (CE) in 2 proteins; Carbohydrate-Binding Modules (CBM) in 7 proteins

GH3 (1): VKI21_18820 [WRL42062.1]
GH13 (3): VKI21_12900 [WRL40953.1]; VKI21_12185 (fragment) [WRL40820.1]; VKI21_07905 [WRL43596.1]
GH19 (1): VKI21_06785 [WRL43382.1]
GH23 (1): VKI21_12410 [WRL40861.1]
GH24 (1): VKI21_07010 [WRL43427.1]
GH33 (1): VKI21_00020 [WRL42115.1]
GH38 (1): VKI21_01555 [WRL42396.1]
GH57 (2): VKI21_05765 [WRL43191.1]; VKI21_15315 [WRL41400.1]
GH77 (1): VKI21_08425 (MalQ) [WRL43699.1]
GH102 (1): VKI21_07680 [WRL43555.1]
GH104 (2): VKI21_15965 [WRL41528.1]; VKI21_08115 [WRL43638.1]
GH116 (1): VKI21_18160 [WRL41937.1]
GH176 (1): VKI21_11310 [WRL40656.1]
GT1 (1): VKI21_01280 [WRL42344.1]
GT2 (21): VKI21_03705 [WRL42804.1]; VKI21_10500 [WRL40502.1]; VKI21_02385 [WRL42555.1]; VKI21_13840 [WRL41125.1]; VKI21_07215 [WRL43465.1]; VKI21_17540 [WRL41818.1]; VKI21_15800 [WRL41495.1]; VKI21_10565 [WRL40515.1]; VKI21_03640 [WRL42792.1]; VKI21_00435 [WRL42194.1]; VKI21_15225 [WRL41382.1]; VKI21_07065 [WRL43437.1]; VKI21_03655 [WRL42795.1]; VKI21_18780 [WRL42054.1]; VKI21_06805 [WRL43386.1]; VKI21_08745 [WRL43762.1]; VKI21_00735 [WRL42244.1]; VKI21_07995 [WRL43614.1]; VKI21_01315 [WRL43954.1]; VKI21_11790 [WRL40749.1]; VKI21_01465 [WRL42378.1]
GT4 (31): VKI21_02725 [WRL42620.1]; VKI21_05920 [WRL43220.1]; VKI21_08480 [WRL43710.1]; VKI21_15195 [WRL41376.1]; VKI21_13175 [WRL41005.1]; VKI21_18055 [WRL41916.1]; VKI21_18795 [WRL42057.1]; VKI21_05890 [WRL43214.1]; VKI21_18065 [WRL41918.1]; VKI21_11315 [WRL40657.1]; VKI21_18090 [WRL41923.1]; VKI21_17105 [WRL41741.1]; VKI21_03685 [WRL42801.1]; VKI21_03585 [WRL42781.1]; VKI21_08475 [WRL43709.1]; VKI21_07145 [WRL43452.1]; VKI21_03595 [WRL42783.1]; VKI21_09570 [WRL44003.1]; VKI21_09850 [WRL40378.1]; VKI21_15190 (fragment) [WRL41375.1]; VKI21_11190 [WRL40633.1]; VKI21_11070 [WRL40611.1]; VKI21_03635 [WRL42791.1]; VKI21_13730 [WRL41106.1]; VKI21_03680 [WRL42800.1]; VKI21_16685 [WRL41661.1]; VKI21_03670 [WRL42798.1]; VKI21_03805 [WRL42822.1]; VKI21_03710 [WRL42805.1]; VKI21_03440 [WRL43966.1]; VKI21_18040 [WRL41913.1]
GT4+GT2 (2): VKI21_03365 [WRL42740.1]; VKI21_09840 [WRL40376.1]
GT5 (2): VKI21_01820 (GlgA) [WRL42446.1]; VKI21_04515 (GlgA) [WRL42952.1]
GT9 (1): VKI21_07320 [WRL43486.1]
GT19 (1): VKI21_05685 (LpxB) [WRL43175.1]
GT20 (1): VKI21_10410 (GgpS) [WRL40485.1]
GT21 (1): VKI21_04260 (HpnI) [WRL42905.1]
GT26 (2): VKI21_05775 (fragment) [WRL43193.1]; VKI21_08810 [WRL43774.1]
GT28 (1): VKI21_00820 (MurG) [WRL42257.1]
GT35 (2): VKI21_10490 [WRL40500.1]; VKI21_07500 [WRL43521.1]
GT39 (1): VKI21_02190 [WRL42516.1]
GT41 (3): VKI21_17500 [WRL41812.1]; VKI21_17450 [WRL41806.1]; VKI21_17505 [WRL41813.1]
GT51 (2): VKI21_16765 [WRL41676.1]; VKI21_16370 [WRL44048.1]
GT81 (1): VKI21_09115 [WRL43830.1]
GT102 (1): VKI21_17495 [WRL41811.1]
GT119 (2): VKI21_06470 (RodA) [WRL43324.1]; VKI21_16960 [WRL41713.1]
GT121 (1): VKI21_13455 [WRL41056.1]
GTnc (4): VKI21_00810 [WRL42256.1]; VKI21_03580 [WRL42780.1]; VKI21_09860 [WRL40380.1]; VKI21_14965 [WRL41333.1]
GTnc+GT4 (1): VKI21_11475 [WRL40688.1]
CE9 (1): VKI21_13800 (NagA) [WRL41118.1]
CE11 (1): VKI21_12425 (LpxC) [WRL40864.1]
CBM2+CBM2+GH5+CBM2 (1): VKI21_07025 [WRL43429.1]
CBM20 (1): VKI21_08690 [WRL43751.1]
CBM48+GH13 (4): VKI21_09950 (GlgB) [WRL40398.1]; VKI21_09095 (GlgX) [WRL43826.1]; VKI21_12275 [WRL40837.1]; VKI21_13775 (GlgB) [WRL41113.1]
CBM50 (1): VKI21_19005 [WRL42097.1]